# C5-Branched dibasic acid metabolism - Flavobacterium fluviale
KEGG pathway ffl00660
Organism: Flavobacterium fluviale (Prokaryotes > Bacteria > Bacteroidota > Flavobacterium)
Projected from a reference pathway through KEGG orthologs, so not all of it need apply to this organism.
Class: Metabolism > Carbohydrate metabolism

[Isoleucine biosynthesis, pyruvate => 2-oxobutanoate (module M00535, complete in this genome)]
(1) Pyruvate => (R)-2-Methylmalate. Acetyl-CoA + Pyruvate + H2O <=> (R)-2-Methylmalate + CoA (R07399, EC 2.3.3.21). Catalysed by (R)-citramalate synthase: HYN86_05930.
(2) (R)-2-Methylmalate <=> 2-Methylmaleate. (R)-2-Methylmalate <=> 2-Methylmaleate + H2O (R03896, EC 4.2.1.35). Catalysed by 3-isopropylmalate/(R)-2-methylmalate dehydratase large subunit: leuC (HYN86_05940); 3-isopropylmalate/(R)-2-methylmalate dehydratase small subunit: leuD (HYN86_05935).
(3) 2-Methylmaleate <=> D-erythro-3-Methylmalate. 2-Methylmaleate + H2O <=> D-erythro-3-Methylmalate (R03898, EC 4.2.1.35). Catalysed by 3-isopropylmalate/(R)-2-methylmalate dehydratase large subunit: leuC; 3-isopropylmalate/(R)-2-methylmalate dehydratase small subunit: leuD.
(4) D-erythro-3-Methylmalate <=> 2-Oxobutanoate. 2-Oxobutanoate + CO2 + NADH + H+ <=> D-erythro-3-Methylmalate + NAD+ (R00994, EC 1.1.1.85). Catalysed by 3-isopropylmalate dehydrogenase: leuB (HYN86_14965), leuB (HYN86_05925).

[Further reactions]
Pyruvate => (S)-2-Acetolactate. (S)-2-Acetolactate + CO2 <=> 2 Pyruvate (R00226, EC 2.2.1.6). Catalysed by acetolactate synthase I/II/III large subunit: ilvB (HYN86_14975); acetolactate synthase I/III small subunit: ilvN (HYN86_14980).
Itaconate <=> Itaconyl-CoA. ATP + Itaconate + CoA <=> ADP + Orthophosphate + Itaconyl-CoA (R02404, EC 6.2.1.5). Catalysed by succinyl-CoA synthetase alpha subunit: HYN86_14855; succinyl-CoA synthetase beta subunit: HYN86_10125.

[Modules complete in this genome]
Isoleucine biosynthesis, pyruvate => 2-oxobutanoate (M00535)
